One subsystem of Path2Models BMID000000142164, a genome-scale metabolic model of Sphingomonas sp. MM-1: 16 reactions and 13 genes.
The model assigns no subsystems; reactions are grouped by the KEGG pathway of their KEGG reaction, so a group may be only a fragment of its pathway. Arrows are two-way because the pipeline did not curate directions.

1. CDP-diacylglycerol:L-serine 3-phosphatidyltransferase, EC 2.7.8.8
   H(+) + CMP + 3-sn-phosphatidyl-L-serine ⇌ a CDP-diacylglycerol + L-serine  (intracellular)
   Genes: G432_04300

2. CTP:phosphatidate cytidyltransferase, EC 2.7.7.41
   H(+) + diphosphate(3-) + a CDP-diacylglycerol ⇌ H(+) + a 1,2-diacylglycerol-3-phosphate + CTP(3-)  (intracellular)
   Genes: G432_04265

3. acyl-CoA:1-acyl-sn-glycerol-3-phosphate 2-O-acyltransferase, EC 2.3.1.51
   a 1,2-diacylglycerol-3-phosphate + CoA ⇌ 1-acyl-sn-glycerol 3-phosphate + acyl-CoA  (intracellular)
   Genes: G432_01300 or G432_14570

4. acyl-CoA:sn-glycerol-3-phosphate 1-O-acyltransferase, EC 2.3.1.15
   CoA + 1-acyl-sn-glycerol 3-phosphate ⇌ acyl-CoA + sn-glycerol 3-phosphate(2-)  (intracellular)
   Genes: G432_04065 or G432_11870

5. sn-Glycerol-3-phosphate:NAD+ 2-oxidoreductase, EC 1.1.1.261, 1.1.1.8, 1.1.1.94
   H(+) + NADH(2-) + glycerone phosphate ⇌ sn-glycerol 3-phosphate(2-) + NAD(+)  (intracellular)
   Genes: G432_11725

6. sn-Glycerol-3-phosphate:NADP+ 2-oxidoreductase, EC 1.1.1.261, 1.1.1.94
   H(+) + NADPH + glycerone phosphate ⇌ NADP(+) + sn-glycerol 3-phosphate(2-)  (intracellular)
   Genes: G432_11725

7. sn-Glycerol-3-phosphate:(acceptor) 2-oxidoreductase, EC 1.1.5.3, 1.1.99.5
   H(+) + sn-glycerol 3-phosphate(2-) + FAD ⇌ H(+) + FADH2 + glycerone phosphate  (intracellular)
   Genes: G432_17155

8. CDP-diacylglycerol:sn-glycerol-3-phosphate 3-phosphatidyltransferase, EC 2.7.8.5
   H(+) + CMP + 3-(3-sn-phosphatidyl)-sn-glycerol 1-phosphate ⇌ a CDP-diacylglycerol + sn-glycerol 3-phosphate(2-)  (intracellular)
   Genes: G432_13870

9. CDP-diacylglycerol:phosphatidylglycerol 3-phosphatidyltransferase, EC 2.7.8.-, 2.7.8.5
   H(+) + CMP + a cardiolipin ⇌ a CDP-diacylglycerol + sn-glycerol 3-phosphate(2-)  (intracellular)
   Genes: G432_02415 or G432_11760

10. R07390, EC 2.7.8.-
   alditol + a cardiolipin ⇌ 2 sn-glycerol 3-phosphate(2-)  (intracellular)
   Genes: G432_02415 or G432_11760

11. L-1-phosphatidylethanolamine:L-serine phosphatidyltransferase, EC 2.7.8.29
   ethanolamine + 3-sn-phosphatidyl-L-serine ⇌ sn-glycero-3-phosphoethanolamine zwitterion + L-serine  (intracellular)
   Genes: G432_04305

12. 1-Acyl-sn-glycero-3-phosphoethanolamine aldehydohydrolase, EC 3.1.1.5
   H2O + 1-acyl-sn-glycero-3-phosphoethanolamine ⇌ H(+) + sn-glycero-3-phosphoethanolamine zwitterion + fatty acid anion  (intracellular)
   Genes: G432_07460

13. L-2-Lysophosphatidylethanolamine aldehydohydrolase, EC 3.1.1.5
   H2O + 2-acyl-sn-glycero-3-phosphoethanolamine ⇌ sn-glycero-3-phosphoethanolamine zwitterion + fatty acid anion  (intracellular)
   Genes: G432_07460

14. R02744, EC 3.1.1.5
   H2O + 2-acylglycerophosphocholine ⇌ H(+) + L-alpha-glycerophosphocholine + fatty acid anion  (intracellular)
   Genes: G432_07460

15. 1-Acyl-sn-glycero-3-phosphocholine acylhydrolase, EC 3.1.1.4, 3.1.1.5
   H2O + 1-acylglycerophosphocholine ⇌ L-alpha-glycerophosphocholine + fatty acid anion  (intracellular)
   Genes: G432_07460

16. Phsophatidyl-L-serine carboxy-lyase, EC 4.1.1.65
   H(+) + 3-sn-phosphatidyl-L-serine ⇌ CO(2) + sn-glycero-3-phosphoethanolamine zwitterion  (intracellular)
   Genes: G432_04305

Subsystem: Glycerophospholipid metabolism